Glycogen biosynthesis in Corynebacterium epidermidicanis

Class: Glycan biosynthesis. Proteins placed by automatic annotation (unreviewed entries).

Member: glucose-1-phosphate adenylyltransferase (EC 2.7.7.27). Genes: glgC (CEPID_04770, A0A0G3GNU8)
  alpha-D-glucose 1-phosphate + ATP + H(+) = ADP-alpha-D-glucose + diphosphate [RHEA:12120]
Other members. Genes: glgB (CEPID_05165, A0A0G3GVL3)
